One subsystem of AGORA2 Comamonas testosteroni CNB 2, a genome-scale metabolic model of Comamonas testosteroni CNB 2, version 2.01: 14 reactions and 17 genes.

reaction | equation | compartment | EC | gene rule | PMID
3,4-Dihydroxy-2-butanone-4-phosphate synthase | D-ribulose 5-phosphate(2-) → 3,4-dihydroxy-2-butanone 4-phosphate + Formate + proton | cytosol | 4.1.99.12 | 688245.4.3545_6.peg | -
riboflavin synthase | 4-(1-D-Ribitylamino)-5-aminouracil + 3,4-dihydroxy-2-butanone 4-phosphate → 6,7-Dimethyl-8-(1-D-ribityl)lumazine + 2 Water + hydrogenphosphate | cytosol | 2.5.1.9 | 688245.4."3546_8.peg or 688245.4.3835_8".peg | -
riboflavin synthase | 2 6,7-Dimethyl-8-(1-D-ribityl)lumazine → 4-(1-D-Ribitylamino)-5-aminouracil + Riboflavin | cytosol | 2.5.1.9 | 688245.4.695_10.peg | -
Riboflavin Kinase | ATP + Riboflavin → ADP + FMN + proton | cytosol | 2.7.1.26 | 688245.4.994_17_19.peg | -
FMN Adenylyltransferase | ATP + FMN + proton → Flavin adenine dinucleotide oxidized + Diphosphate | cytosol | 2.7.7.2 | 688245.4.994_17_19.peg | -
FMN reductase | FMN + proton + Nicotinamide adenine dinucleotide - reduced → Reduced FMN + Nicotinamide adenine dinucleotide | cytosol | 1.5.1.29 | g.2973.peg.2383 | -
Ferroxidase | 4 Fe2+ + 4 proton + O2 → 4 Fe3+ + 2 Water | cytosol | 1.16.3.1 | g.2973.peg.4684 | -
GTP cyclohydrolase II | GTP + 3 Water → 2,5-Diamino-6-hydroxy-4-(5-phosphoribosylamino)-pyrimidine + Formate + 2 proton + Diphosphate | cytosol | 3.5.4.25 | 688245.4.3545_6.peg | -
diaminohydroxyphosphoribosylaminopyrimidine deaminase | 2,5-Diamino-6-hydroxy-4-(5-phosphoribosylamino)-pyrimidine + Water + proton → 5-Amino-6-(5-phosphoribosylamino)uracil + Ammonium | cytosol | 3.5.4.26 | (g.2973.peg.253 and g.2973.peg.253) or (g.2973.peg.3261 or g.2973.peg.3344) | -
5-amino-6-(5-phosphoribosylamino)uracil reductase | 5-Amino-6-(5-phosphoribosylamino)uracil + proton + Nicotinamide adenine dinucleotide phosphate - reduced → 5-Amino-6-(5-phosphoribitylamino)uracil + Nicotinamide adenine dinucleotide phosphate | cytosol | 1.1.1.193 | 688245.4.1188_2_5.peg | -
GTP cyclohydrolase II (25drapp) | GTP + 3 Water → 2,5-Diamino-6-(ribosylamino)-4-(3H)-pyrimidinone 5-phosphate + Formate + 2 proton + Diphosphate | cytosol | 3.5.4.25 | 688245.4.peg.3545 | -
diaminohydroxyphosphoribosylaminopryrimidine deaminase (25drapp) | 2,5-Diamino-6-(ribosylamino)-4-(3H)-pyrimidinone 5-phosphate + Water + proton → 5-Amino-6-(5-phosphoribosylamino)uracil + Ammonium | cytosol | 3.5.4.26 | 688245.4.1188_2_5.peg | -
GTP diphosphokinase | ATP + GTP → AMP + Guanosine 3-diphosphate 5-triphosphate + proton | cytosol | 2.7.6.5 | g.2973.peg.1598 or g.2973.peg.3295 or g.2973.peg.1902 | -
5-Nucleotidase (dTMP) | Water + NMN → hydrogenphosphate + N-Ribosylnicotinamide | cytosol | 3.1.3.35, 3.1.3.5, 3.1.3.89 | g.2973.peg.4271 or g.2973.peg.2165 | -

Subsystem: Vitamin B2 metabolism